# Coenzyme metabolism > chlorophyll metabolism > chlorophyll catabolism > chlorophyll b reductase complex

Organism: Miscanthus sinensis
Source: MapMan bin assignment (PLAZA 5.0)

Coenzyme metabolism > chlorophyll metabolism > chlorophyll catabolism > chlorophyll b reductase complex > component NYC1 (2):
Misin05G014500, Misin06G004000

Coenzyme metabolism > chlorophyll metabolism > chlorophyll catabolism > chlorophyll b reductase complex > component NOL (2):
Misin01G147000, MisinT480700

Identifier: 7.13.2.4
Parent bin: Coenzyme metabolism > chlorophyll metabolism > chlorophyll catabolism
Child terms with annotated genes: Coenzyme metabolism > chlorophyll metabolism > chlorophyll catabolism > chlorophyll b reductase complex > component NYC1 (2); Coenzyme metabolism > chlorophyll metabolism > chlorophyll catabolism > chlorophyll b reductase complex > component NOL (2)
